Organism: Triticum dicoccoides
Source: MapMan bin assignment (PLAZA 5.0)

Genes assigned to this bin (32):
TRIDC7AG050460 TRIDC1AG044090 LOC119327431 TRIDC5BG042350 TRIDC7BG043370 TRIDC6BG018040 LOC119348664 TRIDC7BG051280 TRIDC2BG064770 TRIDC4AG056520 TRIDC2AG017840 LOC119289269 TRIDC4BG003360 TRIDC1AG018050 TRIDC5AG039960 TRIDC2BG021610 TRIDC1BG049910 TRIDC4BG048110 TRIDC2AG071150 LOC119283612 LOC119287110 TRIDC7AG058500 TRIDC2AG017850 TRIDC6AG012920 TRIDC2BG077000
LOC119278957 LOC119288555 TRIDC2AG061130 LOC119366054 LOC119270749 LOC119324950 LOC119329309

MapMan bin: Solute transport > carrier-mediated transport > ZIP family > metal cation transporter (ZIP)
Identifier: 24.2.11.1
Parent bin: Solute transport > carrier-mediated transport > ZIP family
